A KEGG organism pathway
Organism: Quercus lobata (valley oak) (Eukaryotes > Plants > Eudicots > Beech family)
Genes are placed on KEGG's reference pathway by orthology. The organism may not use every step.
Only part of this genome's gene assignments is listed here.

[Reactions]
- GDP-L-fucose + [Protein]-L-serine <=> GDP + G13052 (R09295, EC 2.4.1.221). Catalysed by peptide-O-fucosyltransferase: 115991586.
- UDP-N-acetyl-D-glucosamine + [Protein]-L-serine <=> UDP + G12573 (R09304, EC 2.4.1.255). Catalysed by protein O-GlcNAc transferase: SPY (115952631), 115981522, 115994343.

[Other genes on the map]
- 115976527: peptidyl serine alpha-galactosyltransferase [K20781; EC 2.4.1.-]
- 115974898: hydroxyproline O-arabinosyltransferase 1 [K20782; EC 2.4.2.58]
- 115981476: hydroxyproline O-arabinosyltransferase 3-like [K20782; EC 2.4.2.58]
- 115983504: hydroxyproline O-arabinosyltransferase 3-like [K20782; EC 2.4.2.58]
- 115987284: hydroxyproline O-arabinosyltransferase 3 isoform X1 [K20782; EC 2.4.2.58]
- XEG113 (115971298): arabinosyltransferase [K20784; EC 2.4.2.-]

The pathway described above: Other types of O-glycan biosynthesis - Quercus lobata (valley oak)
KEGG pathway qlo00514
Class: Metabolism > Glycan biosynthesis and metabolism
